Chloroalkane and chloroalkene degradation in Mycobacterium sherrisii
Subsystem of 243061.5 (emmamglass/ProbioticsAndWomensHealth), a genome-scale metabolic model of Mycobacterium sherrisii. It holds 10 reactions and 41 genes.
The model file names no subsystems; reactions are grouped by the subsystem or pathway that their identifiers have in BiGG, VMH, KEGG or MetaCyc, so a group may be only a fragment of its pathway.
The model names genes by KEGG entries, such as mft:XA26_02710. These are probably homologs, not this organism's own genes.

1. Chloroacetaldehyde:NAD+ oxidoreductase (rxn03598_c), EC 1.2.1.-, 1.2.1.3
   2-Chloroethanal + H2O + NAD ⇌ Chloroacetic acid + NADH + 2 H+  (cytosol)
   Genes: mft:XA26_02710 or sld:T261_0279 or mmal:CKJ54_05745 or mfj:MFLOJ_30930 or mshg:MSG_00310 or myo:OEM_06140 or myo:OEM_15090 or myo:OEM_50510 or ndk:I601_0325 or mit:OCO_12500

2. ethylene oxide hydrolase (rxn04074_c), EC 3.3.2.10
   1,2-Ethanediol → H2O + Ethylene oxide  (cytosol)
   Genes: tbh:Tbon_07320

3. Reduced Ferredoxin:Acetylene Oxidoreductase (Atp-Hydrolysing) (rxn06926_c), EC 1.18.6.1
   Ethyne + H2O + ATP + H+ + Reducedferredoxin ⇌ ADP + Phosphate + Ethylene + Oxidizedferredoxin  (cytosol)
   Genes: geo:Geob_2455 or fpla:A4U99_06700 or rca:Rcas_4043 or mhw:ACT01_06160

4. rxn03744 (rxn03744_c), EC 1.14.13.69
   Ethylene + NADH + O2 + H+ → Ethylene oxide + H2O + NAD  (cytosol)
   Genes: nca:Noca_4807 or nca:Noca_4806 or mrh:MycrhN_2951

5. cis-1,3-Dichloropropene chlorohydrolase (rxn03669_c), EC 3.8.1.5
   cis-1,3-Dichloropropene + H2O ⇌ H+ + Cl- + cis-3-Chloro-2-propene-1-ol  (cytosol)
   Genes: mfj:MFLOJ_58400 or cwo:Cwoe_0102 or mfj:MFLOJ_07610 or ffa:FFWV33_04025 or ome:OLMES_3894 or mmal:CKJ54_01500

6. 1,2-Dichloroethane halidohydrolase (rxn03596_c), EC 3.8.1.5
   Dutch liquid + H2O ⇌ 2-Chloroethanol + H+ + Cl-  (cytosol)
   Genes: mfj:MFLOJ_58400 or cwo:Cwoe_0102 or mfj:MFLOJ_07610 or ffa:FFWV33_04025 or ome:OLMES_3894 or mmal:CKJ54_01500

7. trans-1,3-Dichloropropene chlorohydrolase (rxn03668_c), EC 3.8.1.5
   trans-1,3-Dichloropropene + H2O ⇌ trans-3-Chloro-2-propene-1-ol + H+ + Cl-  (cytosol)
   Genes: mfj:MFLOJ_58400 or cwo:Cwoe_0102 or mfj:MFLOJ_07610 or ffa:FFWV33_04025 or ome:OLMES_3894 or mmal:CKJ54_01500

8. cis-3-Chloro-2-propene-1-ol:NAD+ oxidoreductase (rxn14089_c), EC 1.1.1.1
   cis-3-Chloro-2-propene-1-ol + NAD ⇌ cis-3-Chloroallyl aldehyde + NADH + H+  (cytosol)
   Genes: bxe:Bxe_C1266 or msm:MSMEG_6616 or scu:SCE1572_03395 or toy:FO059_07865 or rpb:RPB_1148 or rpy:Y013_06250 or tvo:TVG1348694 or laj:A0128_04240 or sai:Saci_2126 or gpo:GPOL_c28920 or mfj:MFLOJ_06010 or mfj:MFLOJ_18620 or mit:OCO_05980 or aau:AAur_1866 or mdx:BTO20_12475 or bpe:BP0777

9. rxn06890 (rxn06890_c), EC 1.2.1.3
   H2O + cis-3-Chloroallyl aldehyde → cis-3-Chloroacrylic acid + 3 H+  (cytosol)
   Genes: mft:XA26_02710 or sld:T261_0279 or mmal:CKJ54_05745 or mfj:MFLOJ_30930 or mshg:MSG_00310 or myo:OEM_06140 or myo:OEM_15090 or myo:OEM_50510 or ndk:I601_0325 or mit:OCO_12500

10. Formaldehyde dehydrogenase (rxn33272_c), EC 1.2.1.46
   H2O + NAD + Formaldehyde ⇌ NADH + Formate + 2 H+  (cytosol)
   Genes: malk:MalAC0309_0109

Genes: nca:Noca_4807, nca:Noca_4806, mrh:MycrhN_2951, bxe:Bxe_C1266, msm:MSMEG_6616, scu:SCE1572_03395, toy:FO059_07865, rpb:RPB_1148, rpy:Y013_06250, tvo:TVG1348694, laj:A0128_04240, sai:Saci_2126, gpo:GPOL_c28920, mfj:MFLOJ_06010, mfj:MFLOJ_18620, mit:OCO_05980, aau:AAur_1866, mdx:BTO20_12475, bpe:BP0777, mft:XA26_02710, sld:T261_0279, mmal:CKJ54_05745, mfj:MFLOJ_30930, mshg:MSG_00310, myo:OEM_06140, myo:OEM_15090, myo:OEM_50510, ndk:I601_0325, mit:OCO_12500, tbh:Tbon_07320, geo:Geob_2455, fpla:A4U99_06700, rca:Rcas_4043, mhw:ACT01_06160, mfj:MFLOJ_58400, cwo:Cwoe_0102, mfj:MFLOJ_07610, ffa:FFWV33_04025, ome:OLMES_3894, mmal:CKJ54_01500, malk:MalAC0309_0109